Valine, leucine and isoleucine degradation - Microbacterium proteolyticum
KEGG pathway mprl00280
Organism: Microbacterium proteolyticum (Prokaryotes > Bacteria > Actinomycetota > Microbacterium)
Projected from a reference pathway through KEGG orthologs, so not all of it need apply to this organism.
Only part of this genome's gene assignments is listed here.
Class: Metabolism > Amino acid metabolism

Reactions:
- Enzyme N6-(dihydrolipoyl)lysine => Enzyme N6-(lipoyl)lysine. Enzyme N6-(dihydrolipoyl)lysine + NAD+ <=> Enzyme N6-(lipoyl)lysine + NADH + H+ (R07618, EC 1.8.1.4). Catalysed by dihydrolipoyl dehydrogenase: lpdA (AB0870_06235), lpdA (AB0870_07980).
- 2-Methylacetoacetyl-CoA => Propanoyl-CoA + Acetyl-CoA. Propanoyl-CoA + Acetyl-CoA <=> CoA + 2-Methylacetoacetyl-CoA (R00927, EC 2.3.1.16). Catalysed by acetyl-CoA acyltransferase: AB0870_07865.
- Acetyl-CoA <=> Acetoacetyl-CoA. 2 Acetyl-CoA <=> CoA + Acetoacetyl-CoA (R00238, EC 2.3.1.16). Catalysed by acetyl-CoA acyltransferase: AB0870_07865.
- L-3-Aminoisobutanoate <=> (S)-Methylmalonate semialdehyde. L-3-Aminoisobutanoate + 2-Oxoglutarate <=> (S)-Methylmalonate semialdehyde + L-Glutamate (R04188, EC 2.6.1.22). Catalysed by 4-aminobutyrate aminotransferase / (S)-3-amino-2-methylpropionate transaminase / 5-aminovalerate transaminase: gabT (AB0870_13485).
